# Lipid metabolism > lipid A biosynthesis > lipid-A-disaccharide synthase (LpxB)

Organism: Gossypium hirsutum
Source: MapMan bin assignment (PLAZA 5.0)

Genes assigned to this bin (2):
- Gohir.A07G188100
- Gohir.D07G194900

Identifier: 5.6.4
Parent bin: Lipid metabolism > lipid A biosynthesis
